Organism: Nocardioides baekrokdamisoli. Proteins placed by automatic annotation (unreviewed entries).

Other members. Genes: Back2_28490 (A0A3G9IK63)

Pathway: L-phenylalanine degradation (amino-acid degradation) in Nocardioides baekrokdamisoli.
